Organism: Alteromonas hispanica. Proteins placed by automatic annotation (unreviewed entries).

Sub-pathway: acetoacetate and fumarate from L-phenylalanine
Step 1 of 6: phenylalanine 4-monooxygenase (EC 1.14.16.1). Genes: GTW09_04230 (A0A6L9MRK5)
  (6R)-L-erythro-5,6,7,8-tetrahydrobiopterin + L-phenylalanine + O2 = (4aS,6R)-4a-hydroxy-L-erythro-5,6,7,8-tetrahydrobiopterin + L-tyrosine [RHEA:20273]

Pathway: L-phenylalanine degradation (amino-acid degradation) in Alteromonas hispanica.
